AMP biosynthesis via salvage pathway in Lactobacillus selangorensis

Class: Purine metabolism. Proteins placed by automatic annotation (unreviewed entries).

Sub-pathway: AMP from ADP
Step 1 of 1: adenylate kinase (EC 2.7.4.3). Genes: adk (IV40_GL001485, A0A0R2FSP1)
  AMP + ATP = 2 ADP [RHEA:12973]

Sub-pathway: AMP from adenine
Step 1 of 1: adenine phosphoribosyltransferase (EC 2.4.2.7). Genes: apt (IV40_GL000216, A0A0R2G054)
  AMP + diphosphate = 5-phospho-alpha-D-ribose 1-diphosphate + adenine [RHEA:16609]
